# Fatty acid degradation - Halobacteriovorax sp. BALOs_7
KEGG pathway hax00071
Organism: Halobacteriovorax sp. BALOs_7 (Prokaryotes > Bacteria > Bdellovibrionota > Halobacteriovorax)
Projected from a reference pathway through KEGG orthologs, so not all of it need apply to this organism.
Class: Metabolism > Lipid metabolism

beta-Oxidation (module M00087, complete in this genome):
1. Palmitoyl-CoA => trans-Hexadec-2-enoyl-CoA. Palmitoyl-CoA + FAD <=> trans-Hexadec-2-enoyl-CoA + FADH2 (R01279, EC 1.3.8.7). Catalysed by acyl-CoA dehydrogenase: BALOs_2997.
2. trans-Hexadec-2-enoyl-CoA <=> (S)-3-Hydroxyhexadecanoyl-CoA. (S)-3-Hydroxyhexadecanoyl-CoA <=> trans-Hexadec-2-enoyl-CoA + H2O (R04738, EC 4.2.1.17). Catalysed by enoyl-CoA hydratase: paaF (BALOs_1958); 3-hydroxyacyl-CoA dehydrogenase / enoyl-CoA hydratase / 3-hydroxybutyryl-CoA epimerase: fadJ (BALOs_1617).
3. (S)-3-Hydroxyhexadecanoyl-CoA <=> 3-Oxopalmitoyl-CoA. (S)-3-Hydroxyhexadecanoyl-CoA + NAD+ <=> 3-Oxopalmitoyl-CoA + NADH + H+ (R04737, EC 1.1.1.35). Catalysed by 3-hydroxyacyl-CoA dehydrogenase / enoyl-CoA hydratase / 3-hydroxybutyryl-CoA epimerase: fadJ.
4. 3-Oxopalmitoyl-CoA <=> Tetradecanoyl-CoA + Acetyl-CoA. Reaction R03991. No gene is listed for this step.
5. Tetradecanoyl-CoA => trans-Tetradec-2-enoyl-CoA. Tetradecanoyl-CoA + FAD <=> trans-Tetradec-2-enoyl-CoA + FADH2 (R03990, EC 1.3.8.7). Catalysed by acyl-CoA dehydrogenase: BALOs_2997.
6. trans-Tetradec-2-enoyl-CoA <=> (S)-3-Hydroxytetradecanoyl-CoA. (S)-3-Hydroxytetradecanoyl-CoA <=> trans-Tetradec-2-enoyl-CoA + H2O (R04740, EC 4.2.1.17). Catalysed by enoyl-CoA hydratase: paaF; 3-hydroxyacyl-CoA dehydrogenase / enoyl-CoA hydratase / 3-hydroxybutyryl-CoA epimerase: fadJ.
7. (S)-3-Hydroxytetradecanoyl-CoA <=> 3-Oxotetradecanoyl-CoA. (S)-3-Hydroxytetradecanoyl-CoA + NAD+ <=> 3-Oxotetradecanoyl-CoA + NADH (R04739, EC 1.1.1.35). Catalysed by 3-hydroxyacyl-CoA dehydrogenase / enoyl-CoA hydratase / 3-hydroxybutyryl-CoA epimerase: fadJ.
8. 3-Oxotetradecanoyl-CoA <=> Lauroyl-CoA + Acetyl-CoA. Reaction R03858. No gene is listed for this step.
9. Lauroyl-CoA => 2-trans-Dodecenoyl-CoA. Lauroyl-CoA + FAD <=> 2-trans-Dodecenoyl-CoA + FADH2 (R03857, EC 1.3.8.7). Catalysed by acyl-CoA dehydrogenase: BALOs_2997.
10. 2-trans-Dodecenoyl-CoA <=> (S)-3-Hydroxydodecanoyl-CoA. (S)-3-Hydroxydodecanoyl-CoA <=> 2-trans-Dodecenoyl-CoA + H2O (R04170, EC 4.2.1.17). Catalysed by enoyl-CoA hydratase: paaF; 3-hydroxyacyl-CoA dehydrogenase / enoyl-CoA hydratase / 3-hydroxybutyryl-CoA epimerase: fadJ.
11. (S)-3-Hydroxydodecanoyl-CoA <=> 3-Oxododecanoyl-CoA. (S)-3-Hydroxydodecanoyl-CoA + NAD+ <=> 3-Oxododecanoyl-CoA + NADH + H+ (R04741, EC 1.1.1.35). Catalysed by 3-hydroxyacyl-CoA dehydrogenase / enoyl-CoA hydratase / 3-hydroxybutyryl-CoA epimerase: fadJ.
12. 3-Oxododecanoyl-CoA <=> Decanoyl-CoA + Acetyl-CoA. Reaction R04742. No gene is listed for this step.
13. Decanoyl-CoA => trans-Dec-2-enoyl-CoA. Decanoyl-CoA + FAD <=> trans-Dec-2-enoyl-CoA + FADH2 (R04754, EC 1.3.8.7). Catalysed by acyl-CoA dehydrogenase: BALOs_2997.
14. trans-Dec-2-enoyl-CoA <=> (S)-Hydroxydecanoyl-CoA. (S)-Hydroxydecanoyl-CoA <=> trans-Dec-2-enoyl-CoA + H2O (R04744, EC 4.2.1.17). Catalysed by enoyl-CoA hydratase: paaF; 3-hydroxyacyl-CoA dehydrogenase / enoyl-CoA hydratase / 3-hydroxybutyryl-CoA epimerase: fadJ.
15. (S)-Hydroxydecanoyl-CoA <=> 3-Oxodecanoyl-CoA. Reaction R04743. No gene is listed for this step.
16. 3-Oxodecanoyl-CoA <=> Octanoyl-CoA + Acetyl-CoA. Reaction R03778. No gene is listed for this step.
17. Octanoyl-CoA => trans-Oct-2-enoyl-CoA. Octanoyl-CoA + FAD <=> trans-Oct-2-enoyl-CoA + FADH2 (R03777, EC 1.3.8.7). Catalysed by acyl-CoA dehydrogenase: BALOs_2997.
18. trans-Oct-2-enoyl-CoA <=> (S)-3-Hydroxyoctanoyl-CoA. (S)-3-Hydroxyoctanoyl-CoA <=> trans-Oct-2-enoyl-CoA + H2O (R04746, EC 4.2.1.17). Catalysed by enoyl-CoA hydratase: paaF; 3-hydroxyacyl-CoA dehydrogenase / enoyl-CoA hydratase / 3-hydroxybutyryl-CoA epimerase: fadJ.
19. (S)-3-Hydroxyoctanoyl-CoA <=> 3-Oxooctanoyl-CoA. (S)-3-Hydroxyoctanoyl-CoA + NAD+ <=> 3-Oxooctanoyl-CoA + NADH + H+ (R04745, EC 1.1.1.35). Catalysed by 3-hydroxyacyl-CoA dehydrogenase / enoyl-CoA hydratase / 3-hydroxybutyryl-CoA epimerase: fadJ.
20. 3-Oxooctanoyl-CoA <=> Hexanoyl-CoA + Acetyl-CoA. Reaction R04747. No gene is listed for this step.
21. Hexanoyl-CoA => trans-Hex-2-enoyl-CoA. Hexanoyl-CoA + FAD <=> trans-Hex-2-enoyl-CoA + FADH2 (R04751, EC 1.3.8.1, 1.3.8.7). Catalysed by butyryl-CoA dehydrogenase: BALOs_0501; acyl-CoA dehydrogenase: BALOs_2997.
22. trans-Hex-2-enoyl-CoA <=> (S)-Hydroxyhexanoyl-CoA. (S)-Hydroxyhexanoyl-CoA <=> trans-Hex-2-enoyl-CoA + H2O (R04749, EC 4.2.1.17). Catalysed by enoyl-CoA hydratase: paaF; 3-hydroxyacyl-CoA dehydrogenase / enoyl-CoA hydratase / 3-hydroxybutyryl-CoA epimerase: fadJ.
23. (S)-Hydroxyhexanoyl-CoA <=> 3-Oxohexanoyl-CoA. (S)-Hydroxyhexanoyl-CoA + NAD+ <=> 3-Oxohexanoyl-CoA + NADH + H+ (R04748, EC 1.1.1.35). Catalysed by 3-hydroxyacyl-CoA dehydrogenase / enoyl-CoA hydratase / 3-hydroxybutyryl-CoA epimerase: fadJ.
24. 3-Oxohexanoyl-CoA <=> Butanoyl-CoA + Acetyl-CoA. Acetyl-CoA + Butanoyl-CoA <=> CoA + 3-Oxohexanoyl-CoA (R01177, EC 2.3.1.9). Catalysed by acetyl-CoA C-acetyltransferase: BALOs_1618, BALOs_1836, BALOs_2564.
25. Butanoyl-CoA => Crotonoyl-CoA. Butanoyl-CoA + FAD <=> FADH2 + Crotonoyl-CoA (R01175, EC 1.3.8.1, 1.3.8.7). Catalysed by butyryl-CoA dehydrogenase: BALOs_0501; acyl-CoA dehydrogenase: BALOs_2997.
26. Crotonoyl-CoA <=> (S)-3-Hydroxybutanoyl-CoA. (S)-3-Hydroxybutanoyl-CoA <=> Crotonoyl-CoA + H2O (R03026, EC 4.2.1.17). Catalysed by enoyl-CoA hydratase: paaF; 3-hydroxyacyl-CoA dehydrogenase / enoyl-CoA hydratase / 3-hydroxybutyryl-CoA epimerase: fadJ.
27. (S)-3-Hydroxybutanoyl-CoA <=> Acetoacetyl-CoA. (S)-3-Hydroxybutanoyl-CoA + NAD+ <=> Acetoacetyl-CoA + NADH + H+ (R01975, EC 1.1.1.35). Catalysed by 3-hydroxyacyl-CoA dehydrogenase / enoyl-CoA hydratase / 3-hydroxybutyryl-CoA epimerase: fadJ.
28. Acetoacetyl-CoA <=> Acetyl-CoA. 2 Acetyl-CoA <=> CoA + Acetoacetyl-CoA (R00238, EC 2.3.1.9). Catalysed by acetyl-CoA C-acetyltransferase: BALOs_1618, BALOs_1836, BALOs_2564.

Further reactions:
  Hexadecanoic acid <=> Palmitoyl-CoA. ATP + Hexadecanoic acid + CoA <=> AMP + Palmitoyl-CoA + Diphosphate (R01280, EC 6.2.1.3). Catalysed by long-chain-fatty-acid---CoA ligase: BALOs_0871, BALOs_0542.
  (S)-3-Hydroxybutanoyl-CoA <=> (R)-3-Hydroxybutanoyl-CoA (R03276, EC 5.1.2.3). Catalysed by 3-hydroxyacyl-CoA dehydrogenase / enoyl-CoA hydratase / 3-hydroxybutyryl-CoA epimerase: fadJ.
  Primary alcohol <=> Aldehyde. Primary alcohol + NAD+ <=> Aldehyde + NADH + H+ (R00623, EC 1.1.1.1). Catalysed by S-(hydroxymethyl)glutathione dehydrogenase / alcohol dehydrogenase: frmA (BALOs_0356).
  Aldehyde <=> Fatty acid. Aldehyde + NAD+ + H2O <=> Fatty acid + NADH + H+ (R00631, EC 1.2.1.3). Catalysed by aldehyde dehydrogenase (NAD+): BALOs_0202, BALOs_1964.

Modules complete in this genome:
  beta-Oxidation, acyl-CoA synthesis (M00086)
  beta-Oxidation (M00087)
